Pathway: Glutathione metabolism - Drosophila sechellia
KEGG pathway dse00480
Organism: Drosophila sechellia (Eukaryotes > Animals > Insects > Diptera)
Projected from a reference pathway through KEGG orthologs, so not all of it need apply to this organism.
Class: Metabolism > Metabolism of other amino acids

[Glutathione biosynthesis, glutamate => glutathione (module M00118, complete in this genome)]
1. L-Glutamate => gamma-L-Glutamyl-L-cysteine. ATP + L-Glutamate + L-Cysteine <=> ADP + Orthophosphate + gamma-L-Glutamyl-L-cysteine (R00894, EC 6.3.2.2). Catalysed by glutamate---cysteine ligase catalytic subunit: Gclc (6620164); glutamate---cysteine ligase regulatory subunit: Gclm (6607472).
2. gamma-L-Glutamyl-L-cysteine => Glutathione. ATP + gamma-L-Glutamyl-L-cysteine + Glycine <=> ADP + Orthophosphate + Glutathione (R00497, EC 6.3.2.3). Catalysed by glutathione synthase: Gss2 (6614800).

[Further reactions]
gamma-L-Glutamyl-L-cysteine => L-Cysteine + 5-Oxoproline. gamma-L-Glutamyl-L-cysteine <=> 5-Oxoproline + L-Cysteine (R02743, EC 4.3.2.9). Catalysed by gamma-glutamylcyclotransferase: 6618306, 6618307.
5-Oxoproline => L-Glutamate. ATP + 5-Oxoproline + 2 H2O <=> ADP + Orthophosphate + L-Glutamate (R00251, EC 3.5.2.9). Catalysed by 5-oxoprolinase (ATP-hydrolysing): 6615534.
Glutathione => Glutathione disulfide. Hydrogen peroxide + 2 Glutathione <=> Glutathione disulfide + 2 H2O (R00274, EC 1.11.1.9). Catalysed by glutathione peroxidase: Gpxl (6609888), Gtpx (6610624).
Glutathione => Cys-Gly + L-Glutamate. Glutathione + H2O <=> Cys-Gly + L-Glutamate (R00494, EC 3.4.19.13). Catalysed by gamma-glutamyltranspeptidase / glutathione hydrolase / leukotriene-C4 hydrolase: Ggt-1 (6614876), 6618001, 6620308, 6620588.
Cys-Gly => Glycine + L-Cysteine. Cys-Gly + H2O <=> L-Cysteine + Glycine (R00899, EC 3.4.11.1, 3.4.11.2). Catalysed by leucyl aminopeptidase: Dip-B (6606476); aminopeptidase N: 116801556, 6607326, 6607327, superdeath (6612660), 6612680, 6612681, SP1029 (6612682), 6615687, 6617574, 6617575; cytosol aminopeptidase: S-Lap1 (6604910), 6604911, S-Lap4 (6605159), S-Lap5 (6609036), S-Lap8 (6609455), loopin-1 (6609458).
Glutathione disulfide <=> Glutathione. Pyrimidodiazepine + Glutathione disulfide + H2O <=> 6-Pyruvoyltetrahydropterin + 2 Glutathione (R03984, EC 1.5.4.1). Catalysed by pyrimidodiazepine synthase: se (6604890).
Glutathione + L-Amino acid => (5-L-Glutamyl)-L-amino acid + Cys-Gly. Glutathione + L-Amino acid <=> Cys-Gly + (5-L-Glutamyl)-L-amino acid (R01262, EC 2.3.2.2). Catalysed by gamma-glutamyltranspeptidase / glutathione hydrolase / leukotriene-C4 hydrolase: Ggt-1, 6618001, 6620308, 6620588.
(5-L-Glutamyl)-L-amino acid <=> 5-Oxoproline + L-Amino acid (R03749, EC 4.3.2.9). Catalysed by gamma-glutamylcyclotransferase: 6618306, 6618307.
RX + Glutathione => R-S-Glutathione. RX + Glutathione <=> Halide + R-S-Glutathione (R03522, EC 2.5.1.18). Catalysed by glutathione S-transferase: 116800563, GstO3 (6604889), GstO1 (6604893), GstD11 (6606682), 6606685, 6606686, 6606688, 6606689, GstD1 (6606692), GstD9 (6606693), GstD10 (6606694), GstE13 (6608303), GstT1 (6608384), GstT2 (6608385), GstE14 (6608972), GstE10 (6609781), GstE2 (6609783), GstE4 (6609787), 6609788, GstE7 (6609789), GstE8 (6609790), GstE9 (6609791), GstE11 (6609804), gfzf (6614209), GstT3 (6615137), Mgstl (6615180), GstT4 (6618678), GstE12 (6618874), 6619588, 6619589, 6621820; prostaglandin-H2 D-isomerase / glutathione transferase: GstS1 (6609550).
R-S-Glutathione => R-S-Cysteinylglycine + L-Glutamate. R-S-Glutathione + H2O <=> R-S-Cysteinylglycine + L-Glutamate (R03916, EC 2.3.2.2). Catalysed by gamma-glutamyltranspeptidase / glutathione hydrolase / leukotriene-C4 hydrolase: Ggt-1, 6618001, 6620308, 6620588.
R-S-Cysteinylglycine => S-Substituted L-cysteine + Glycine. R-S-Cysteinylglycine + H2O <=> S-Substituted L-cysteine + Glycine (R04951, EC 3.4.11.1, 3.4.11.2). Catalysed by leucyl aminopeptidase: Dip-B; aminopeptidase N: 116801556, 6607326, 6607327, superdeath, 6612680, 6612681, SP1029, 6615687, 6617574, 6617575; cytosol aminopeptidase: S-Lap1, 6604911, S-Lap4, S-Lap5, S-Lap8, loopin-1.
Glutathione <=> Cys-Gly + 5-Oxoproline (R11861, EC 4.3.2.7). Catalysed by glutathione-specific gamma-glutamylcyclotransferase: 6607615, 6618580.
Glutathione => Glutathione disulfide. 2 Glutathione + ROOH <=> Glutathione disulfide + H2O + ROH (R12578, EC 1.11.1.27). Catalysed by peroxiredoxin 6: Prx6a (6613171).
Spermidine => Spermine. S-Adenosylmethioninamine + Spermidine <=> 5'-Methylthioadenosine + Spermine (R02869, EC 2.5.1.22). Catalysed by spermine synthase: Sms (6605422).
Tryparedoxin => Tryparedoxin disulfide. 2'-Deoxyribonucleoside diphosphate + Tryparedoxin disulfide + H2O <=> Ribonucleoside diphosphate + Tryparedoxin (R08363, EC 1.17.4.1). Catalysed by ribonucleoside-diphosphate reductase subunit M1: RnrL (6611964); ribonucleoside-diphosphate reductase subunit M2: RnrS (6608739).
Trypanothione => Trypanothione disulfide. 2'-Deoxyribonucleoside diphosphate + Trypanothione disulfide + H2O <=> Ribonucleoside diphosphate + Trypanothione (R08364, EC 1.17.4.1). Catalysed by ribonucleoside-diphosphate reductase subunit M1: RnrL; ribonucleoside-diphosphate reductase subunit M2: RnrS.
NADP+ => NADPH. Isocitrate + NADP+ <=> 2-Oxoglutarate + CO2 + NADPH + H+ (R00267, EC 1.1.1.42). Catalysed by isocitrate dehydrogenase: Idh (6604868).
NADP+ => NADPH. 6-Phospho-D-gluconate + NADP+ <=> D-Ribulose 5-phosphate + CO2 + NADPH + H+ (R01528, EC 1.1.1.44). Catalysed by 6-phosphogluconate dehydrogenase: Pgd (6616093).
NADP+ => NADPH. beta-D-Glucose 6-phosphate + NADP+ <=> D-Glucono-1,5-lactone 6-phosphate + NADPH + H+ (R02736, EC 1.1.1.363, 1.1.1.49). Catalysed by glucose-6-phosphate 1-dehydrogenase: Zw (6615036), 6616532.
L-Ornithine => Putrescine. L-Ornithine <=> Putrescine + CO2 (R00670, EC 4.1.1.17). Catalysed by ornithine decarboxylase: Odc1 (116800376), Odc2 (116800377).
Putrescine => Spermidine. S-Adenosylmethioninamine + Putrescine <=> 5'-Methylthioadenosine + Spermidine (R01920, EC 2.5.1.16). Catalysed by spermidine synthase: SpdS (6607075).
Cadaverine => Aminopropylcadaverine. S-Adenosylmethioninamine + Cadaverine <=> 5'-Methylthioadenosine + Aminopropylcadaverine (R08359, EC 2.5.1.16). Catalysed by spermidine synthase: SpdS.

[Modules complete in this genome]
Glutathione biosynthesis, glutamate => glutathione (M00118)
